Pathway: RNA polymerase - Branchiostoma belcheri (Belcher's lancelet)
KEGG pathway bbel03020
Organism: Branchiostoma belcheri (Belcher's lancelet) (Eukaryotes > Animals > other Chordates > Cephalochordates)
Genes are placed on KEGG's reference pathway by orthology. The organism may not use every step.
Class: Genetic Information Processing > Transcription

Genes:
  109473582: DNA-directed RNA polymerase I subunit RPA1 [K02999; EC 2.7.7.6]
  109484716: DNA-directed RNA polymerase I subunit RPA12 [K03000]
  109478696: DNA-directed RNA polymerase I subunit RPA2 [K03002; EC 2.7.7.6]
  109475602: DNA-directed RNA polymerase I subunit RPA43 [K03004]
  109467942: DNA-directed RNA polymerase I subunit RPA49 [K03005]
  109463833: DNA-directed RNA polymerase II subunit RPB1 [K03006; EC 2.7.7.6]
  109470429: DNA-directed RNA polymerase II subunit RPB11 [K03008]
  109486766: DNA-directed RNA polymerase II subunit RPB2 [K03010; EC 2.7.7.6]
  109471033: DNA-directed RNA polymerase II subunit RPB3 [K03011]
  109480096: DNA-directed RNA polymerase II subunit RPB4 [K03012]
  109488191: DNA-directed RNA polymerases I, II, and III subunit RPABC1 [K03013]
  109469907: DNA-directed RNA polymerases I, II, and III subunit RPABC2 [K03014]
  109474997: DNA-directed RNA polymerase II subunit RPB7 [K03015]
  109480094: DNA-directed RNA polymerases I, II, and III subunit RPABC3 [K03016]
  109469169: DNA-directed RNA polymerase II subunit RPB9 [K03017]
  109461711: DNA-directed RNA polymerase III subunit RPC1 [K03018; EC 2.7.7.6]
  109467004: DNA-directed RNA polymerase III subunit RPC11 [K03019]
  109477611: DNA-directed RNA polymerases I and III subunit RPAC2 [K03020]
  109485010: DNA-directed RNA polymerase III subunit RPC2 [K03021; EC 2.7.7.6]
  109462834: DNA-directed RNA polymerase III subunit RPC8 [K03022]
  109469547: DNA-directed RNA polymerase III subunit RPC3 [K03023]
  109466199: DNA-directed RNA polymerase III subunit RPC7 [K03024]
  109487953: DNA-directed RNA polymerase III subunit RPC6 [K03025]
  109474007: DNA-directed RNA polymerase III subunit RPC4 [K03026]
  109483758: DNA-directed RNA polymerases I and III subunit RPAC1 [K03027]
  109463314: DNA-directed RNA polymerase III subunit RPC5 [K14721]
  109463034: DNA-directed RNA polymerase II subunit GRINL1A [K21987]
  109464481: DNA-directed RNA polymerase III subunit RPC9 [K25304]
